MapMan bin: Chromatin organisation > DNA methylation > RNA-independent DNA methylation > BRAT1-BRP1 anti-silencing regulator complex
Species: Quercus lobata
Database: MapMan bin assignment (PLAZA 5.0)
Identifier: 12.5.2.6
Parent bin: Chromatin organisation > DNA methylation > RNA-independent DNA methylation
Child terms with annotated genes: Chromatin organisation > DNA methylation > RNA-independent DNA methylation > BRAT1-BRP1 anti-silencing regulator complex > component BRAT1 (5); Chromatin organisation > DNA methylation > RNA-independent DNA methylation > BRAT1-BRP1 anti-silencing regulator complex > component BRP1 (1)

Chromatin organisation > DNA methylation > RNA-independent DNA methylation > BRAT1-BRP1 anti-silencing regulator complex > component BRAT1 (5):
LOC115963759, LOC115992492, QL01p052795, QL01p053252, QL01p053543

Chromatin organisation > DNA methylation > RNA-independent DNA methylation > BRAT1-BRP1 anti-silencing regulator complex > component BRP1 (1):
LOC115954563
